TRNA-queuosine biosynthesis in Chitinophaga eiseniae

Class: tRNA modification. Proteins placed by automatic annotation (unreviewed entries).

Member: tRNA-guanosine(34) preQ1 transglycosylase (EC 2.4.2.29). Genes: tgt (SAMN04488128_102218, A0A1T4Q814), tgt (HGH91_16945, A0A847SUQ1)
  7-aminomethyl-7-carbaguanine + guanosine(34) in tRNA = 7-aminomethyl-7-carbaguanosine(34) in tRNA + guanine [RHEA:24104]
Member: S-adenosylmethionine:tRNA ribosyltransferase-isomerase (EC 2.4.99.17). Genes: queA (SAMN04488128_101125, A0A1T4KH62), queA (HGH91_30535, A0A847SI23)
  7-aminomethyl-7-carbaguanosine(34) in tRNA + S-adenosyl-L-methionine = epoxyqueuosine(34) in tRNA + adenine + L-methionine + 2 H(+) [RHEA:32155]
Member: epoxyqueuosine reductase (EC 1.17.99.6). Genes: queG (SAMN04488128_103619, A0A1T4SWE3), queG (HGH91_19020, A0A847STA4)
  epoxyqueuosine(34) in tRNA + AH2 = queuosine(34) in tRNA + A + H2O [RHEA:32159]
